Aromatic amino acid biosynthesis in Desulfococcus multivorans DSM 2059

Genome GCF_002009335.2 (Thermodesulfobacteriota); 20 of 23 orthologous groups present.

- AroGA, 3-deoxy-D-arabino-heptulosonate 7-phosphate (DAHP) synthase (COG2876; EC 2.5.1.54): B2D07_RS09010 (WP_020876413.1, 340 aa)
- AroG1, 3-deoxy-D-arabino-heptulosonate 7-phosphate (DAHP) synthase (COG0722; EC 2.5.1.54): B2D07_RS09735 (WP_020878159.1, 374 aa)
- AroB, 3-dehydroquinate synthetase (COG0337; EC 4.2.3.4): B2D07_RS05020 (WP_020876972.1, 387 aa), B2D07_RS09740 (WP_020878158.1, 344 aa)
- AroQ, 3-dehydroquinate dehydratase (COG0757; EC 4.2.1.10): B2D07_RS01250 (WP_020875883.1, 148 aa)
- AroE, Shikimate 5-dehydrogenase (COG0169; EC 1.1.1.25): B2D07_RS09755 (WP_020878155.1, 274 aa)
- AroK, Shikimate kinase (COG0703; EC 2.7.1.71): B2D07_RS01245 (WP_020875882.1, 171 aa)
- AroA, 5-enolpyruvylshikimate-3-phosphate synthase (COG0128; EC 2.5.1.19): B2D07_RS09760 (WP_020878154.1, 421 aa)
- AroC, Chorismate synthase (COG0082; EC 4.2.3.5): B2D07_RS09765 (WP_020878153.1, 364 aa)
- PheA, Chorismate mutase (COG1605; EC 5.4.99.5): B2D07_RS09745 (WP_020878157.1, 365 aa)
- AroH, Chorismate mutase AroH (COG4401; EC 5.4.99.5): B2D07_RS08195 (WP_020875598.1, 163 aa)
- PheA2, Prephenate dehydratase (COG0077; EC 4.2.1.51): B2D07_RS09745 (WP_020878157.1, 365 aa)
- TyrA, Prephenate dehydrogenase (COG0287; EC 1.3.1.12): B2D07_RS09780 (WP_020878150.1, 248 aa)
- TrpE, Anthranilate/para-aminobenzoate synthases component I (COG0147): B2D07_RS10465 (WP_020878625.1, 494 aa), B2D07_RS19220 (WP_020878364.1, 747 aa)
- PabA, Anthranilate/para-aminobenzoate synthase component II (glutamine amidotransferase) (COG0512): B2D07_RS10460 (WP_020878624.1, 195 aa), B2D07_RS19215 (WP_020878365.1, 202 aa)
- TrpD, Anthranilate phosphoribosyltransferase glycosyltransferase domain (COG0547; EC 2.4.2.18): B2D07_RS08130 (WP_020875585.1, 354 aa), B2D07_RS10455 (WP_020878623.1, 338 aa)
- TrpF, Phosphoribosylanthranilate isomerase (COG0135; EC 5.3.1.24): B2D07_RS10140 (WP_020875048.1, 253 aa), B2D07_RS10445 (WP_020878621.1, 223 aa)
- TrpC, Indole-3-glycerol phosphate synthase (COG0134; EC 4.1.1.48): B2D07_RS10450 (WP_020878622.1, 263 aa)
- TrpA, Tryptophan synthase alpha chain (COG0159; EC 4.2.1.20): B2D07_RS14035 (WP_020878009.1, 253 aa)
- TrpB, Tryptophan synthase beta chain (COG0133; EC 4.2.1.20): B2D07_RS14040 (WP_020878008.1, 408 aa)
- TrpB2, Predicted alternative tryptophan synthase beta-subunit (paralog of TrpB) (COG1350; EC 4.2.1.20): B2D07_RS07580 (WP_020875978.1, 458 aa)
Not found in this genome: AroG2 (COG3200), AroD (COG0710), AroK2 (COG1685)
